Organism: Toxostoma redivivum. Proteins placed by automatic annotation (unreviewed entries).

Member: trimethyllysine dioxygenase (EC 1.14.11.8). Genes: Tmlhe (TOXRED_R05653, A0A7K5IUT5)
  N(6),N(6),N(6)-trimethyl-L-lysine + 2-oxoglutarate + O2 = (3S)-3-hydroxy-N(6),N(6),N(6)-trimethyl-L-lysine + succinate + CO2 [RHEA:14181]
Member: gamma-butyrobetaine dioxygenase (EC 1.14.11.1). Genes: Bbox1 (TOXRED_R10381, A0A7K5IQR7)
  4-(trimethylamino)butanoate + 2-oxoglutarate + O2 = carnitine + succinate + CO2 [RHEA:24028]

Pathway: carnitine biosynthesis (amine and polyamine biosynthesis) in Toxostoma redivivum.
